Chlorella Ohadii GEM (fayazsoleymani/c_ohadii_GEM): Pentose phosphate pathway
Organism: Chlorella ohadii
6 reactions and 17 genes.

- beta-D-glucose 6-phosphate + NAD+ -> 6-phospho D-glucono-1,5-lactone + NADH + H+ in the cytoplasm. beta-D-glucose-6-phosphate:NAD+ 1-oxidoreductase, encoded by KAI7846059.1 or KAI7838852.1.
- glycerone phosphate + D-glyceraldehyde 3-phosphate -> beta-D-Fructose 1,6-bisphosphate in the cytoplasm. beta-D-fructose-1,6-bisphosphate D-glyceraldehyde-3-phosphate-lyase (glycerone-phosphate-forming), encoded by KAI7840511.1 or KAI7838013.1 or KAI7844816.1 or KAI7838012.1 or KAI7840764.1.
- beta-D-Fructose 1,6-bisphosphate + H2O -> beta-D-Fructose 6-phosphate + phosphoric acid in the cytoplasm. beta-D-Fructose 1,6-bisphosphate 1-phosphohydrolase, encoded by KAI7839213.1 and KAI7842573.1.
- beta-D-Fructose 6-phosphate + diphosphate -> beta-D-Fructose 1,6-bisphosphate + phosphoric acid in the cytoplasm. diphosphate:beta-D-fructose-6-phosphate 1-phosphotransferase, encoded by KAI7839314.1 or KAI7839309.1.
- beta-D-Fructose 6-phosphate + ATP -> beta-D-Fructose 1,6-bisphosphate + ADP in the cytoplasm. ATP:D-fructose-6-phosphate 1-phosphotransferase, encoded by KAI7843877.1 or KAI7842609.1 or KAI7838960.1 or KAI7844542.1 or KAI7839314.1 or KAI7839309.1. Closed in the default model.
- 6-O-phosphonato-alpha-D-glucopyranose -> beta-D-Fructose 6-phosphate in the cytoplasm. alpha-D-Glucose 6-phosphate ketol-isomerase, encoded by KAI7835527.1 and KAI7837397.1. Closed in the default model.